Protein translocation > nucleus > nucleocytoplasmic transport > cargo receptor activities > transport karyopherin (XPO4)
Schrenkiella parvula, MapMan bin assignment (PLAZA 5.0)

Identifier: 23.5.1.2.12
Parent bin: Protein translocation > nucleus > nucleocytoplasmic transport > cargo receptor activities

Genes assigned to this bin (1):
- Sp3g03340
